Pathway: Nicotinate and nicotinamide metabolism - Achromobacter xylosoxidans A8
KEGG pathway axy00760
Organism: Achromobacter xylosoxidans A8 (Prokaryotes > Bacteria > Betaproteobacteria > Achromobacter)
Genes are placed on KEGG's reference pathway by orthology. The organism may not use every step.
Class: Metabolism > Metabolism of cofactors and vitamins

NAD biosynthesis, aspartate => quinolinate => NAD (module M00115, complete in this genome)
1. L-Aspartate => Iminoaspartate. L-Aspartate + Oxygen <=> Iminoaspartate + Hydrogen peroxide (R00481, EC 1.4.3.16). Catalysed by L-aspartate oxidase: nadB (AXYL_04314). Alternatively: L-Aspartate + NAD+ <=> Iminoaspartate + NADH + H+ (R07410, EC 1.4.1.21). Catalysed by aspartate dehydrogenase: AXYL_04286. Alternatively: L-Aspartate + NADP+ <=> Iminoaspartate + NADPH + H+ (R07407, EC 1.4.1.21). Catalysed by aspartate dehydrogenase: AXYL_04286.
2. Iminoaspartate => Quinolinate. Quinolinate + 2 H2O + Orthophosphate <=> Iminoaspartate + Glycerone phosphate (R04292, EC 2.5.1.72). Catalysed by quinolinate synthase: nadA (AXYL_04315).
3. Quinolinate => Nicotinate D-ribonucleotide. Nicotinate D-ribonucleotide + Diphosphate + CO2 <=> Quinolinate + 5-Phospho-alpha-D-ribose 1-diphosphate (R03348, EC 2.4.2.19). Catalysed by nicotinate-nucleotide pyrophosphorylase (carboxylating): nadC (AXYL_00688).
4. Nicotinate D-ribonucleotide <=> Deamino-NAD+. ATP + Nicotinate D-ribonucleotide <=> Diphosphate + Deamino-NAD+ (R03005, EC 2.7.7.18). Catalysed by nicotinate-nucleotide adenylyltransferase: nadD (AXYL_02107).
5. Deamino-NAD+ => NAD+. ATP + Deamino-NAD+ + L-Glutamine + H2O <=> AMP + Diphosphate + NAD+ + L-Glutamate (R00257, EC 6.3.5.1). Catalysed by NAD+ synthase (glutamine-hydrolysing): nadE (AXYL_02656).

Nicotinate degradation, nicotinate => fumarate (module M00622, partly present)
1. Nicotinate => 6-Hydroxynicotinate. Reaction R09473. No gene is listed for this step.
2. 6-Hydroxynicotinate => 2,5-Dihydroxypyridine. Reaction R08764. No gene is listed for this step.
3. 2,5-Dihydroxypyridine => N-Formylmaleamic acid. 2,5-Dihydroxypyridine + Oxygen <=> N-Formylmaleamic acid (R09125, EC 1.13.11.9). Catalysed by 2,5-dihydroxypyridine 5,6-dioxygenase: AXYL_02466.
4. N-Formylmaleamic acid => Maleamate. N-Formylmaleamic acid + H2O <=> Maleamate + Formate (R09126, EC 3.5.1.106). Catalysed by N-formylmaleamate deformylase: AXYL_02465.
5. Maleamate => Maleic acid. Maleic acid + Ammonia <=> Maleamate + H2O (R03540, EC 3.5.1.107). Catalysed by maleamate amidohydrolase: AXYL_02467, AXYL_05963, AXYL_06009.
6. Maleic acid <=> Fumarate (R01087, EC 5.2.1.1). Catalysed by maleate isomerase: AXYL_00363, AXYL_01289, AXYL_05784.

Further reactions
* Succinate semialdehyde => Succinate. Succinate semialdehyde + NAD+ + H2O <=> Succinate + NADH + H+ (R00713, EC 1.2.1.16). Catalysed by succinate-semialdehyde dehydrogenase / glutarate-semialdehyde dehydrogenase: gabD1 (AXYL_03185), gabD2 (AXYL_03893), AXYL_04470, AXYL_05412, gabD3 (AXYL_05989), gabD4 (AXYL_06439).
* Succinate semialdehyde => Succinate. Succinate semialdehyde + NADP+ + H2O <=> Succinate + NADPH + H+ (R00714, EC 1.2.1.16, 1.2.1.79). Catalysed by succinate-semialdehyde dehydrogenase / glutarate-semialdehyde dehydrogenase: gabD1, gabD2, AXYL_04470, AXYL_05412, gabD3, gabD4.
* Nicotinate D-ribonucleotide <=> Nicotinate. Nicotinate D-ribonucleotide + Diphosphate + ADP + Orthophosphate <=> Nicotinate + 5-Phospho-alpha-D-ribose 1-diphosphate + ATP + H2O + H+ (R01724, EC 6.3.4.21). Catalysed by nicotinate phosphoribosyltransferase: pncB (AXYL_01519).
* Nicotinate D-ribonucleotide => Nicotinate D-ribonucleoside. Nicotinate D-ribonucleotide + H2O <=> Nicotinate D-ribonucleoside + Orthophosphate (R03346, EC 3.1.3.5). Catalysed by 5'-nucleotidase: AXYL_05921; 5'/3'-nucleotidase: surE (AXYL_03416); 5'-nucleotidase / UDP-sugar diphosphatase: ushA (AXYL_00279).
* Deamino-NAD+ => Nicotinate D-ribonucleotide. Deamino-NAD+ + H2O <=> AMP + Nicotinate D-ribonucleotide (R03004, EC 3.6.1.22). Catalysed by NAD+ diphosphatase: nudC (AXYL_03373).
* NAD+ => Nicotinamide D-ribonucleotide. NAD+ + H2O <=> AMP + Nicotinamide D-ribonucleotide (R00103, EC 3.6.1.22). Catalysed by NAD+ diphosphatase: nudC.
* Nicotinamide D-ribonucleotide <=> NAD+. ATP + Nicotinamide D-ribonucleotide <=> Diphosphate + NAD+ (R00137, EC 2.7.7.18). Catalysed by nicotinate-nucleotide adenylyltransferase: nadD.
* NAD+ => NADP+. ATP + NAD+ <=> ADP + NADP+ (R00104, EC 2.7.1.23). Catalysed by NAD+ kinase: AXYL_01166.
* NAD+ <=> NADP+. NADPH + NAD+ + H+ <=> NADP+ + NADH + H+ (R13176, EC 7.1.1.1). Catalysed by proton-translocating NAD(P)+ transhydrogenase subunit alpha: pntA (AXYL_01915), AXYL_01916; proton-translocating NAD(P)+ transhydrogenase subunit beta: pntB (AXYL_01914).
* Nicotinamide D-ribonucleotide => Nicotinate D-ribonucleotide. Nicotinamide D-ribonucleotide + H2O <=> Nicotinate D-ribonucleotide + Ammonia (R02322, EC 3.5.1.42). Catalysed by nicotinamide-nucleotide amidase: AXYL_05558.
* Nicotinamide D-ribonucleotide => Nicotinamide-beta-riboside. Nicotinamide D-ribonucleotide + H2O <=> Nicotinamide-beta-riboside + Orthophosphate (R02323, EC 3.1.3.5). Catalysed by 5'-nucleotidase: AXYL_05921; 5'/3'-nucleotidase: surE; 5'-nucleotidase / UDP-sugar diphosphatase: ushA.

Modules complete in this genome
* NAD biosynthesis, aspartate => quinolinate => NAD (M00115)
